A KEGG organism pathway
Organism: Camelus dromedarius (Arabian camel) (Eukaryotes > Animals > Mammals > Artiodactyla)
Derived from the reference map by orthology, which does not show that the pathway is active here.

Genes:
DPP4 (105093689): dipeptidyl peptidase 4 isoform X1 [K01278; EC 3.4.14.5]
EGFR (105105749): LOW QUALITY PROTEIN: epidermal growth factor receptor [K04361; EC 2.7.10.1]
CLDN22 (105084462): claudin-22-like [K06087]
105084464: putative claudin-24 [K06087]
CLDN11 (105085954): claudin-11 [K06087]
CLDN18 (105086295): claudin-18 [K06087]
CLDN8 (105086791): claudin-8 [K06087]
CLDN17 (105086792): claudin-17 [K06087]
CLDN12 (105087374): claudin-12 [K06087]
CLDN10 (105089215): claudin-10 [K06087]
CLDN3 (105089676): claudin-3 [K06087]
CLDN4 (105089677): claudin-4 [K06087]
CLDN14 (105089840): claudin-14 [K06087]
CLDN25 (105091723): putative claudin-25 [K06087]
CLDN15 (105092389): claudin-15 [K06087]
CLDN2 (105095577): claudin-2 [K06087]
CLDN1 (105097546): claudin-1 [K06087]
CLDN16 (105097547): LOW QUALITY PROTEIN: claudin-16 [K06087]
CLDN6 (105099688): claudin-6 [K06087]
CLDN9 (105099689): claudin-9 [K06087]
CLDN20 (105100942): claudin-20 [K06087]
CLDN23 (105102353): claudin-23 [K06087]
CLDN7 (105103042): claudin-7 [K06087]
CLDN19 (105103355): claudin-19 isoform X1 [K06087]
CLDN5 (105106513): claudin-5 [K06087]
OCLN (105084770): occludin [K06088]
HSPG2 (105088891): basement membrane-specific heparan sulfate proteoglycan core protein isoform X1 [K06255]
CD9 (105098229): CD9 antigen isoform X1 [K06460]
CD63 (105086398): CD63 antigen [K06497]
CD81 (105106336): CD81 antigen [K06508]
LAMP1 (105091341): lysosome-associated membrane glycoprotein 1 [K06528]
LAMP2 (105098892): lysosome-associated membrane glycoprotein 2 isoform X1 [K06528]
EPCAM (105092363): epithelial cell adhesion molecule [K06737]
TSG101 (105095331): tumor susceptibility gene 101 protein [K12183]
CHMP4B (105091998): LOW QUALITY PROTEIN: charged multivesicular body protein 4b [K12194]
CHMP4A (105102421): charged multivesicular body protein 4a [K12194]
VPS4A (105088403): vacuolar protein sorting-associated protein 4A isoform X1 [K12196]
VPS4B (105089002): vacuolar protein sorting-associated protein 4B [K12196]
CHMP1B (105086481): charged multivesicular body protein 1b [K12197]
105093741: charged multivesicular body protein 1b-2 isoform X1 [K12197]
CHMP1A (105104345): charged multivesicular body protein 1a [K12197]
PDCD6IP (105090707): programmed cell death 6-interacting protein isoform X2 [K12200]
LDLR (105087617): low-density lipoprotein receptor isoform X1 [K12473]
SCARB1 (105094339): scavenger receptor class B member 1 isoform X1 [K13885]
SLC10A1 (105086151): solute carrier family 10 (sodium/bile acid cotransporter), member 1 [K14341]
CHMP7 (105102493): charged multivesicular body protein 7 [K15053]
IST1 (105088384): IST1 homolog isoform X1 [K19476]
TGOLN2 (105104147): trans-Golgi network integral membrane protein 2 [K27870]

The pathway described above: Virion - Hepatitis viruses - Camelus dromedarius (Arabian camel)
KEGG pathway cdk03272
Class: Genetic Information Processing > Information processing in viruses
